Clusters of the STRING functional association network
Organism: Halorientalis sp. IM1011

Mixed, incl. PIN domain, and Predicted membrane protein (DUF2178): AQL41732.1, AQL41733.1, AQL41735.1, AQL41736.1, AQL41831.1, AQL41832.1, AQL42206.1, AQL42207.1, AQL42208.1, AQL42209.1, AQL42269.1, AQL42271.1, AQL42272.1, AQL42273.1, vapC, AQL42493.1, AQL42494.1, AQL42495.1, AQL42496.1, AQL42497.1, AQL42879.1, AQL43579.1, AQL43580.1, AQL43929.1, AQL43930.1
Mixed, incl. Predicted membrane protein (DUF2178), and Toxin-antitoxin complex: AQL41732.1, AQL41733.1, AQL41735.1, AQL41736.1, AQL41831.1, AQL41832.1, AQL42493.1, AQL42494.1, AQL42495.1, AQL42496.1, AQL42497.1, AQL42879.1, AQL43579.1, AQL43580.1
Toxin-antitoxin complex, and AraC-like ligand binding domain: AQL41732.1, AQL41733.1, AQL41735.1, AQL41736.1, AQL42879.1
Mixed, incl. Long-chain fatty acyl-CoA binding, and Predicted membrane protein (DUF2178): AQL42493.1, AQL42494.1, AQL42495.1, AQL42496.1, AQL42497.1
Mixed, incl. PIN domain, and Nucleotidyltransferase domain: AQL42206.1, AQL42207.1, AQL42208.1, AQL42209.1, AQL42269.1, AQL42271.1, AQL42272.1, AQL42273.1, vapC, AQL43929.1, AQL43930.1
Mixed, incl. Nucleotidyltransferase domain, and Toxin: AQL42269.1, AQL42271.1, AQL42272.1, AQL42273.1, vapC
Mixed, incl. Sequence-specific double-stranded DNA binding: AQL44429.1, AQL41453.1, AQL41454.1, AQL41455.1, AQL44430.1
Mixed, incl. SpoVT-AbrB domain, and Helix_turn_helix, Arsenical Resistance Operon Repressor: AQL41255.1, AQL41256.1, AQL43333.1, AQL43334.1, AQL43335.1
Mixed, incl. Response to water, and Polyketide cyclase/dehydrase: AQL43831.1, AQL43832.1, AQL43833.1, AQL43834.1, AQL44571.1
Uncharacterized: AQL43528.1, AQL43529.1, AQL43530.1, AQL43531.1, AQL43532.1, AQL43533.1
Poly-hydroxybutyrate metabolic process, and Fatty acid synthase complex: BV210_04405, AQL42707.1, AQL42710.1, AQL42711.1, AQL42712.1, AQL42713.1
Mixed, incl. Twin-arginine translocation pathway, signal sequence: AQL43452.1, AQL43453.1, AQL43454.1, AQL43455.1, AQL43457.1
Mixed, incl. IclR helix-turn-helix domain, and Methyltransferase domain: AQL42734.1, AQL42735.1, AQL42736.1, AQL44516.1, AQL42737.1
Periplasmic metal-binding protein Tp34-type superfamily, and Protein of unknown function DUF6789: AQL43061.1, AQL43062.1, AQL43063.1, AQL43064.1, AQL43065.1
Mostly uncharacterized, incl. Disulfide oxidoreductase activity: AQL42743.1, AQL44518.1, AQL42744.1, AQL43864.1, AQL43865.1, AQL43866.1, AQL43867.1
Coiled coil, and P-loop containing nucleoside triphosphate hydrolase: AQL43935.1, AQL43936.1, AQL43937.1, AQL43938.1, AQL43939.1
Uncharacterized: AQL42097.1, AQL42098.1, AQL44477.1, AQL42099.1, AQL42100.1, AQL42101.1
Mixed, incl. Ketone catabolic process, and FAD-linked oxidase, C-terminal: AQL41210.1, AQL41297.1, AQL41544.1, AQL41545.1, AQL41546.1, AQL42726.1, AQL43196.1, AQL43803.1, AQL43863.1, AQL44011.1, AQL44012.1, AQL44135.1, AQL44413.1
Uncharacterized: BV210_RS02475, AQL41648.1, AQL41649.1, AQL41650.1, AQL41651.1
Ketone catabolic process, and Persulfide dioxygenase-like, MBL-fold metallo-hydrolase domain: AQL41297.1, AQL43196.1, AQL43803.1, AQL43863.1, AQL44135.1, AQL44413.1
Mixed, incl. Alpha/beta hydrolase fold-1, and Alkylhydroperoxidase AhpD core: AQL41301.1, AQL41307.1, AQL41376.1, AQL41559.1, AQL41868.1, AQL41919.1, AQL42077.1, AQL42309.1, AQL42545.1, AQL42706.1, AQL44514.1, AQL42894.1, AQL42895.1, AQL42896.1, AQL42897.1, AQL42898.1, AQL42899.1, AQL43360.1, AQL43361.1
Mixed, incl. Epoxide hydrolase-like, and Alkylhydroperoxidase AhpD core: AQL41301.1, AQL41307.1, AQL41376.1, AQL41559.1, AQL41868.1, AQL41919.1, AQL42077.1, AQL42309.1, AQL42545.1, AQL42706.1, AQL44514.1, AQL43360.1, AQL43361.1
Alkylhydroperoxidase AhpD core, and Epoxide hydrolase-like: AQL41301.1, AQL41307.1, AQL41376.1, AQL41559.1, AQL42309.1, AQL42545.1
Mixed, incl. Domain of unknown function DUF5786, and TRAM domain: AQL42894.1, AQL42895.1, AQL42896.1, AQL42897.1, AQL42898.1, AQL42899.1
Biosynthesis of amino acids: hisC, AQL41238.1, AQL41242.1, leuC, ilvC, AQL41245.1, AQL41246.1, AQL41247.1, hisF, trpB, AQL41781.1, aroE, AQL41904.1, AQL41905.1, AQL41906.1, aroD, trpC, trpB-2, trpA, AQL42244.1, AQL42354.1, AQL42397.1, AQL42538.1, AQL42659.1, AQL42773.1, hisI, hisA, hisB, ilvE, hisG, AQL43034.1, hisE, hisH, AQL43401.1, ilvD, thrB, hisD, trpD, trpF, trpE, AQL43721.1, aroC, aroA-2, AQL43917.1, BV210_RS14980, aroK, hisD-2, AQL44132.1, AQL44252.1
Phenylalanine, tyrosine and tryptophan biosynthesis, and Histidine biosynthesis: hisC, hisF, trpB, aroE, AQL41904.1, AQL41905.1, aroD, trpC, trpB-2, trpA, AQL42354.1, hisI, hisA, hisB, hisG, AQL43034.1, hisE, hisH, AQL43401.1, hisD, trpD, trpF, trpE, AQL43721.1, aroC, aroA-2, AQL43917.1, BV210_RS14980, aroK, hisD-2
Phenylalanine, tyrosine and tryptophan biosynthesis: trpB, aroE, AQL41904.1, AQL41905.1, aroD, trpC, trpB-2, trpA, AQL43034.1, AQL43401.1, trpD, trpF, trpE, AQL43721.1, aroC, aroA-2, AQL43917.1, BV210_RS14980, aroK
Anthranilate synthase activity, and Anthranilate phosphoribosyl transferase: AQL41904.1, AQL41905.1, AQL43401.1, trpD, trpF, trpE, AQL43721.1
Chorismate biosynthetic process: aroE, aroD, aroC, aroA-2, aroK
Histidine biosynthesis: hisC, hisF, AQL42354.1, hisI, hisA, hisB, hisG, hisE, hisH, hisD, hisD-2
Histidine biosynthesis: hisF, hisI, hisA, hisG, hisE, hisH
Valine, leucine and isoleucine biosynthesis, and Threonine biosynthetic process: AQL41238.1, AQL41242.1, leuC, ilvC, AQL41245.1, AQL41246.1, AQL41247.1, AQL41781.1, AQL41906.1, AQL42244.1, AQL42397.1, AQL42538.1, AQL42659.1, AQL42773.1, ilvE, ilvD, thrB, AQL44132.1, AQL44252.1
Valine, leucine and isoleucine biosynthesis: AQL41238.1, AQL41242.1, leuC, ilvC, AQL41245.1, AQL41246.1, AQL41247.1, AQL41906.1, AQL42244.1, ilvE, ilvD, AQL44252.1
C5-Branched dibasic acid metabolism: AQL41238.1, AQL41242.1, leuC, ilvC, AQL41245.1, AQL41246.1, AQL42244.1
Valine metabolic process, and HMGL-like: AQL41247.1, AQL41906.1, ilvE, ilvD, AQL44252.1
Threonine biosynthetic process: AQL42397.1, AQL42659.1, AQL42773.1, thrB, AQL44132.1
Serine family amino acid metabolic process, and Methionine metabolic process: AQL41439.1, AQL41440.1, AQL41534.1, cysS, AQL42007.1, AQL42375.1, AQL42664.1, AQL42667.1, AQL42669.1, metXA, AQL42672.1, AQL44511.1, AQL42815.1, ahcY, AQL44553.1, gcvT, gcvH, AQL43768.1, AQL44567.1, AQL43946.1, AQL44009.1, AQL44010.1, AQL44027.1, glyA, folD, AQL44136.1, AQL44217.1
Mixed, incl. Glycine metabolic process, and D-isomer specific 2-hydroxyacid dehydrogenase, catalytic domain: AQL41534.1, AQL42007.1, AQL42375.1, AQL42664.1, AQL42667.1, AQL44511.1, AQL44553.1, gcvT, gcvH, AQL43768.1, AQL44567.1, AQL44009.1, AQL44010.1, glyA, folD, AQL44136.1
Glycine metabolic process, and One carbon pool by folate: AQL41534.1, AQL42375.1, AQL42667.1, AQL44553.1, gcvT, gcvH, AQL43768.1, AQL44567.1, glyA, folD, AQL44136.1
Glycine catabolic process: AQL42375.1, gcvT, gcvH, AQL43768.1, AQL44567.1
